A KEGG organism pathway
Organism: Actinomyces capricornis (Prokaryotes > Bacteria > Actinomycetota > Actinomyces)
Projected from a reference pathway through KEGG orthologs, so not all of it need apply to this organism.

Reaction sequence 1
1. 5-Phospho-alpha-D-ribose 1-diphosphate + L-Glutamine => 5-Phosphoribosylamine. 5-Phosphoribosylamine + Diphosphate + L-Glutamate <=> L-Glutamine + 5-Phospho-alpha-D-ribose 1-diphosphate + H2O (R01072, EC 2.4.2.14). Catalysed by amidophosphoribosyltransferase: purF (MANAM107_14840).
2. 5-Phosphoribosylamine => 5'-Phosphoribosylglycinamide. ATP + 5-Phosphoribosylamine + Glycine <=> ADP + Orthophosphate + 5'-Phosphoribosylglycinamide (R04144, EC 6.3.4.13). Catalysed by phosphoribosylamine---glycine ligase: purD (MANAM107_14640).
3. 5'-Phosphoribosylglycinamide => 5'-Phosphoribosyl-N-formylglycinamide. 10-Formyltetrahydrofolate + 5'-Phosphoribosylglycinamide <=> Tetrahydrofolate + 5'-Phosphoribosyl-N-formylglycinamide (R04325, EC 2.1.2.2). Catalysed by phosphoribosylglycinamide formyltransferase 1: purN (MANAM107_03520).
4. 5'-Phosphoribosyl-N-formylglycinamide => 2-(Formamido)-N1-(5'-phosphoribosyl)acetamidine. ATP + 5'-Phosphoribosyl-N-formylglycinamide + L-Glutamine + H2O <=> ADP + Orthophosphate + 2-(Formamido)-N1-(5'-phosphoribosyl)acetamidine + L-Glutamate (R04463, EC 6.3.5.3). Catalysed by phosphoribosylformylglycinamidine synthase subunit PurS: purS (MANAM107_14700); phosphoribosylformylglycinamidine synthase subunit PurQ / glutaminase: purQ (MANAM107_14710); phosphoribosylformylglycinamidine synthase subunit PurL: purL (MANAM107_14730).
5. 2-(Formamido)-N1-(5'-phosphoribosyl)acetamidine => Aminoimidazole ribotide. ATP + 2-(Formamido)-N1-(5'-phosphoribosyl)acetamidine <=> ADP + Orthophosphate + Aminoimidazole ribotide (R04208, EC 6.3.3.1). Catalysed by phosphoribosylformylglycinamidine cyclo-ligase: purM (MANAM107_14850).
6. Aminoimidazole ribotide => 5-Carboxyamino-1-(5-phospho-D-ribosyl)imidazole. ATP + Aminoimidazole ribotide + HCO3- <=> ADP + Orthophosphate + 5-Carboxyamino-1-(5-phospho-D-ribosyl)imidazole (R07404, EC 6.3.4.18). Catalysed by 5-(carboxyamino)imidazole ribonucleotide synthase: purK (MANAM107_05530).
7. 5-Carboxyamino-1-(5-phospho-D-ribosyl)imidazole <=> 1-(5-Phospho-D-ribosyl)-5-amino-4-imidazolecarboxylate (R07405, EC 5.4.99.18). Catalysed by 5-(carboxyamino)imidazole ribonucleotide mutase: purE (MANAM107_05520).
8. 1-(5-Phospho-D-ribosyl)-5-amino-4-imidazolecarboxylate <=> 1-(5'-Phosphoribosyl)-5-amino-4-(N-succinocarboxamide)-imidazole. ATP + 1-(5-Phospho-D-ribosyl)-5-amino-4-imidazolecarboxylate + L-Aspartate <=> ADP + Orthophosphate + 1-(5'-Phosphoribosyl)-5-amino-4-(N-succinocarboxamide)-imidazole (R04591, EC 6.3.2.6). Catalysed by phosphoribosylaminoimidazole-succinocarboxamide synthase: purC (MANAM107_14670).
9. 1-(5'-Phosphoribosyl)-5-amino-4-(N-succinocarboxamide)-imidazole <=> 1-(5'-Phosphoribosyl)-5-amino-4-imidazolecarboxamide. 1-(5'-Phosphoribosyl)-5-amino-4-(N-succinocarboxamide)-imidazole <=> Fumarate + 1-(5'-Phosphoribosyl)-5-amino-4-imidazolecarboxamide (R04559, EC 4.3.2.2). Catalysed by adenylosuccinate lyase: MANAM107_10420.
10. 1-(5'-Phosphoribosyl)-5-amino-4-imidazolecarboxamide => 1-(5'-Phosphoribosyl)-5-formamido-4-imidazolecarboxamide. 10-Formyltetrahydrofolate + 1-(5'-Phosphoribosyl)-5-amino-4-imidazolecarboxamide <=> Tetrahydrofolate + 1-(5'-Phosphoribosyl)-5-formamido-4-imidazolecarboxamide (R04560, EC 2.1.2.3). Catalysed by phosphoribosylaminoimidazolecarboxamide formyltransferase / IMP cyclohydrolase: purH (MANAM107_03490).
11. 1-(5'-Phosphoribosyl)-5-formamido-4-imidazolecarboxamide <=> IMP. IMP + H2O <=> 1-(5'-Phosphoribosyl)-5-formamido-4-imidazolecarboxamide (R01127, EC 3.5.4.10). Catalysed by phosphoribosylaminoimidazolecarboxamide formyltransferase / IMP cyclohydrolase: purH.

Reaction sequence 2
1. IMP => Xanthosine 5'-phosphate. IMP + NAD+ + H2O <=> Xanthosine 5'-phosphate + NADH + H+ (R01130, EC 1.1.1.205). Catalysed by IMP dehydrogenase: guaB (MANAM107_17240), MANAM107_17260.
2. Xanthosine 5'-phosphate => GMP. ATP + Xanthosine 5'-phosphate + Ammonia <=> AMP + Diphosphate + GMP (R01230, EC 6.3.5.2). Catalysed by GMP synthase (glutamine-hydrolysing): MANAM107_12450, MANAM107_12460, guaA (MANAM107_17590). Alternatively: ATP + Xanthosine 5'-phosphate + L-Glutamine + H2O <=> AMP + Diphosphate + GMP + L-Glutamate (R01231, EC 6.3.5.2). Catalysed by GMP synthase (glutamine-hydrolysing): MANAM107_12450, MANAM107_12460, guaA.
3. GMP <=> GDP. ATP + GMP <=> ADP + GDP (R00332, EC 2.7.4.8). Catalysed by guanylate kinase: gmk (MANAM107_23980).
4. GDP <=> GTP. ATP + GDP <=> ADP + GTP (R00330, EC 2.7.4.6). Catalysed by nucleoside-diphosphate kinase: ndk (MANAM107_02220).

Reaction sequence 3
1. IMP => N6-(1,2-Dicarboxyethyl)-AMP. GTP + IMP + L-Aspartate <=> GDP + Orthophosphate + N6-(1,2-Dicarboxyethyl)-AMP (R01135, EC 6.3.4.4). Catalysed by adenylosuccinate synthase: purA (MANAM107_14570).
2. N6-(1,2-Dicarboxyethyl)-AMP => AMP. N6-(1,2-Dicarboxyethyl)-AMP <=> Fumarate + AMP (R01083, EC 4.3.2.2). Catalysed by adenylosuccinate lyase: MANAM107_10420.
3. AMP <=> ADP. ATP + AMP <=> 2 ADP (R00127, EC 2.7.4.3). Catalysed by adenylate kinase: adk (MANAM107_16860).
4. ADP <=> ATP. ATP + NDP <=> ADP + Nucleoside triphosphate (R00331, EC 2.7.4.6). Catalysed by nucleoside-diphosphate kinase: ndk.

Reaction sequence 4
1. ADP => dADP. dADP + Thioredoxin disulfide + H2O <=> Thioredoxin + ADP (R02017, EC 1.17.4.1). Catalysed by ribonucleoside-diphosphate reductase alpha chain: nrdE2 (MANAM107_11830); ribonucleoside-diphosphate reductase beta chain: nrdF2 (MANAM107_12080).
2. dADP <=> dATP. ATP + dADP <=> ADP + dATP (R01137, EC 2.7.4.6). Catalysed by nucleoside-diphosphate kinase: ndk.
3. New starting compound: GDP => dGDP. dGDP + Thioredoxin disulfide + H2O <=> GDP + Thioredoxin (R02019, EC 1.17.4.1). Catalysed by ribonucleoside-diphosphate reductase alpha chain: nrdE2; ribonucleoside-diphosphate reductase beta chain: nrdF2.
4. dGDP <=> dGTP. ATP + dGDP <=> ADP + dGTP (R01857, EC 2.7.4.6). Catalysed by nucleoside-diphosphate kinase: ndk.
5. New starting compound: CDP => dCDP. dCDP + Thioredoxin disulfide + H2O <=> Thioredoxin + CDP (R02024, EC 1.17.4.1). Catalysed by ribonucleoside-diphosphate reductase alpha chain: nrdE2; ribonucleoside-diphosphate reductase beta chain: nrdF2.
6. dCDP => dCTP. ATP + dCDP <=> ADP + dCTP (R02326, EC 2.7.4.6). Catalysed by nucleoside-diphosphate kinase: ndk.
7. New starting compound: UDP => dUDP. dUDP + Thioredoxin disulfide + H2O <=> Thioredoxin + UDP (R02018, EC 1.17.4.1). Catalysed by ribonucleoside-diphosphate reductase alpha chain: nrdE2; ribonucleoside-diphosphate reductase beta chain: nrdF2.
8. dUDP => dUTP. ATP + dUDP <=> ADP + dUTP (R02331, EC 2.7.4.6). Catalysed by nucleoside-diphosphate kinase: ndk.

Reaction sequence 5 (genes listed for only part of it)
1. AMP => IMP. Reaction R00181. No gene is listed for this step.
2. IMP => Inosine. IMP + H2O <=> Inosine + Orthophosphate (R01126, EC 3.1.3.5). Catalysed by 5'-nucleotidase: MANAM107_14780; 5'-nucleotidase: MANAM107_02280.
3. From the substrate of step 1: AMP => Adenosine. AMP + H2O <=> Adenosine + Orthophosphate (R00183, EC 3.1.3.5). Catalysed by 5'-nucleotidase: MANAM107_14780; 5'-nucleotidase: MANAM107_02280.
4. Adenosine => Inosine. Adenosine + H2O <=> Inosine + Ammonia (R01560, EC 3.5.4.4). Catalysed by adenosine deaminase: MANAM107_16310; purine-nucleoside/S-methyl-5'-thioadenosine phosphorylase / adenosine deaminase: yfiH (MANAM107_01060).
5. Inosine <=> Hypoxanthine. Inosine + Orthophosphate <=> Hypoxanthine + alpha-D-Ribose 1-phosphate (R01863, EC 2.4.2.1). Catalysed by purine-nucleoside phosphorylase: MANAM107_12440, punA (MANAM107_18770); purine-nucleoside phosphorylase: deoD (MANAM107_21040); purine-nucleoside/S-methyl-5'-thioadenosine phosphorylase / adenosine deaminase: yfiH.
6. Hypoxanthine => Xanthine. Reaction R01768 or R01769. No gene is listed for this step.
7. Xanthine => Urate. Reaction R02103 or R02107. No gene is listed for this step.

Reaction sequence 6 (genes listed for only part of it)
1. GMP => Guanosine. GMP + H2O <=> Guanosine + Orthophosphate (R01227, EC 3.1.3.5). Catalysed by 5'-nucleotidase: MANAM107_14780; 5'-nucleotidase: MANAM107_02280.
2. Guanosine <=> Guanine. Guanosine + Orthophosphate <=> Guanine + alpha-D-Ribose 1-phosphate (R02147, EC 2.4.2.1). Catalysed by purine-nucleoside phosphorylase: MANAM107_12440, punA; purine-nucleoside phosphorylase: deoD; purine-nucleoside/S-methyl-5'-thioadenosine phosphorylase / adenosine deaminase: yfiH.
3. Guanine => Xanthine. Reaction R01676. No gene is listed for this step.
4. Xanthine => Urate. Reaction R02103 or R02107. No gene is listed for this step.

Further reactions
  (S)-Allantoin <=> Allantoate. (S)-Allantoin + H2O <=> Allantoate (R02425, EC 3.5.2.5). Catalysed by allantoinase: allB (MANAM107_11610).
  D-Ribose 5-phosphate => 5-Phospho-alpha-D-ribose 1-diphosphate. ATP + D-Ribose 5-phosphate <=> AMP + 5-Phospho-alpha-D-ribose 1-diphosphate (R01049, EC 2.7.6.1). Catalysed by ribose-phosphate pyrophosphokinase: prs (MANAM107_07650).
  1-(5'-Phosphoribosyl)-5-amino-4-imidazolecarboxamide <=> 5-Amino-4-imidazolecarboxyamide. 1-(5'-Phosphoribosyl)-5-amino-4-imidazolecarboxamide + Diphosphate <=> 5-Amino-4-imidazolecarboxyamide + 5-Phospho-alpha-D-ribose 1-diphosphate (R04378, EC 2.4.2.7). Catalysed by adenine phosphoribosyltransferase: apt (MANAM107_23440).
  Hypoxanthine => IMP. IMP + Diphosphate <=> Hypoxanthine + 5-Phospho-alpha-D-ribose 1-diphosphate (R01132, EC 2.4.2.8). Catalysed by hypoxanthine phosphoribosyltransferase: MANAM107_15580.
  Adenine <=> Deoxyadenosine. Deoxyadenosine + Orthophosphate <=> Adenine + 2-Deoxy-D-ribose 1-phosphate (R02557, EC 2.4.2.1). Catalysed by purine-nucleoside phosphorylase: MANAM107_12440, punA; purine-nucleoside phosphorylase: deoD.
  dAMP <=> dADP. ATP + dAMP <=> ADP + dADP (R01547, EC 2.7.4.3). Catalysed by adenylate kinase: adk.
  dAMP <=> Deoxyadenosine. dAMP + H2O <=> Deoxyadenosine + Orthophosphate (R02088, EC 3.1.3.5). Catalysed by 5'-nucleotidase: MANAM107_14780; 5'-nucleotidase: MANAM107_02280.
  Deoxyadenosine => Deoxyinosine. Deoxyadenosine + H2O <=> Deoxyinosine + Ammonia (R02556, EC 3.5.4.4). Catalysed by adenosine deaminase: MANAM107_16310.
  Deoxyinosine <=> Hypoxanthine. Deoxyinosine + Orthophosphate <=> Hypoxanthine + 2-Deoxy-D-ribose 1-phosphate (R02748, EC 2.4.2.1). Catalysed by purine-nucleoside phosphorylase: MANAM107_12440, punA; purine-nucleoside phosphorylase: deoD.
  AMP <=> Adenine. AMP + Diphosphate <=> Adenine + 5-Phospho-alpha-D-ribose 1-diphosphate (R00190, EC 2.4.2.7). Catalysed by adenine phosphoribosyltransferase: apt.
  Adenosine <=> Adenine. Adenosine + Orthophosphate <=> Adenine + alpha-D-Ribose 1-phosphate (R01561, EC 2.4.2.1). Catalysed by purine-nucleoside phosphorylase: MANAM107_12440, punA; purine-nucleoside phosphorylase: deoD; purine-nucleoside/S-methyl-5'-thioadenosine phosphorylase / adenosine deaminase: yfiH.
  Xanthine => Xanthosine 5'-phosphate. Xanthosine 5'-phosphate + Diphosphate <=> Xanthine + 5-Phospho-alpha-D-ribose 1-diphosphate (R02142, EC 2.4.2.8). Catalysed by hypoxanthine phosphoribosyltransferase: MANAM107_15580.
  Xanthosine 5'-phosphate => Xanthosine. Xanthosine 5'-phosphate + H2O <=> Xanthosine + Orthophosphate (R02719, EC 3.1.3.5). Catalysed by 5'-nucleotidase: MANAM107_14780; 5'-nucleotidase: MANAM107_02280.
  Xanthosine <=> Xanthine. Xanthosine + Orthophosphate <=> Xanthine + alpha-D-Ribose 1-phosphate (R02297, EC 2.4.2.1). Catalysed by purine-nucleoside phosphorylase: MANAM107_12440, punA; purine-nucleoside phosphorylase: deoD.
  (S)-Allantoin <=> (R)(-)-Allantoin (R03925, EC 5.1.99.3). Catalysed by allantoin racemase: MANAM107_11580.
  Carbamoyl phosphate => HCO3- + Ammonia. ATP + Ammonia + HCO3- <=> ADP + Carbamoyl phosphate + H2O (R00150, EC 2.7.2.2). Catalysed by carbamate kinase: MANAM107_11590, MANAM107_24100.
  Allantoate => Carbamoyl phosphate + (S)-Ureidoglycine. Allantoate + Orthophosphate <=> (S)-Ureidoglycine + Carbamoyl phosphate (R12703, EC 2.1.3.16). Catalysed by ureidoglycine carbamoyltransferase: MANAM107_11620.
  ADP => P1,P4-Bis(5'-adenosyl)tetraphosphate. ADP + ATP <=> Orthophosphate + P1,P4-Bis(5'-adenosyl)tetraphosphate (R00126, EC 2.7.7.53). Catalysed by ATP adenylyltransferase: MANAM107_23280.
  ATP => 3',5'-Cyclic AMP. ATP <=> 3',5'-Cyclic AMP + Diphosphate (R00089, EC 4.6.1.1). Catalysed by adenylate cyclase: MANAM107_05600.
  ATP => dATP. ATP + Formate <=> dATP + CO2 + H2O (R11634, EC 1.1.98.6). Catalysed by ribonucleoside-triphosphate reductase (formate): MANAM107_09100.
  Guanine => GMP. GMP + Diphosphate <=> Guanine + 5-Phospho-alpha-D-ribose 1-diphosphate (R01229, EC 2.4.2.8). Catalysed by hypoxanthine phosphoribosyltransferase: MANAM107_15580.
  dGTP => dGMP. dGTP + H2O <=> dGMP + Diphosphate (R01855, EC 3.6.1.-). Catalysed by XTP/dITP diphosphohydrolase: MANAM107_19800.
  dGMP <=> Deoxyguanosine. dGMP + H2O <=> Deoxyguanosine + Orthophosphate (R01968, EC 3.1.3.5). Catalysed by 5'-nucleotidase: MANAM107_14780; 5'-nucleotidase: MANAM107_02280.
  dGMP <=> dGDP. ATP + dGMP <=> ADP + dGDP (R02090, EC 2.7.4.8). Catalysed by guanylate kinase: gmk.
  N6-Succino-2-amino-2'-deoxyadenylate => dZMP. N6-Succino-2-amino-2'-deoxyadenylate <=> dZMP + Fumarate (R12851, EC 4.3.2.2). Catalysed by adenylosuccinate lyase: MANAM107_10420.
  dZMP => dZDP. dZMP + ATP <=> dZDP + ADP (R12852, EC 2.7.4.8). Catalysed by guanylate kinase: gmk.
  dZDP => dZTP. dZDP + ATP <=> dZTP + ADP (R12853, EC 2.7.4.6). Catalysed by nucleoside-diphosphate kinase: ndk.
  Deoxyguanosine <=> Guanine. Deoxyguanosine + Orthophosphate <=> Guanine + 2-Deoxy-D-ribose 1-phosphate (R01969, EC 2.4.2.1). Catalysed by purine-nucleoside phosphorylase: MANAM107_12440, punA; purine-nucleoside phosphorylase: deoD.
  dGTP => Deoxyguanosine. dGTP + H2O <=> Deoxyguanosine + Triphosphate (R01856, EC 3.1.5.1). Catalysed by dGTPase: dgt (MANAM107_25990).
  GTP => Guanosine 3'-diphosphate 5'-triphosphate. ATP + GTP <=> AMP + Guanosine 3'-diphosphate 5'-triphosphate (R00429, EC 2.7.6.5). Catalysed by GTP diphosphokinase / guanosine-3',5'-bis(diphosphate) 3'-diphosphatase: relA (MANAM107_23450).
  Guanosine 3'-diphosphate 5'-triphosphate <=> Guanosine 3',5'-bis(diphosphate). Guanosine 3'-diphosphate 5'-triphosphate + H2O <=> Guanosine 3',5'-bis(diphosphate) + Orthophosphate (R03409, EC 3.6.1.11, 3.6.1.40). Catalysed by exopolyphosphatase / guanosine-5'-triphosphate,3'-diphosphate pyrophosphatase: MANAM107_07450.
  Guanosine 3',5'-bis(diphosphate) <=> GDP. Guanosine 3',5'-bis(diphosphate) + H2O <=> GDP + Diphosphate (R00336, EC 3.1.7.2). Catalysed by GTP diphosphokinase / guanosine-3',5'-bis(diphosphate) 3'-diphosphatase: relA.
  GTP => 3',5'-Cyclic GMP. GTP <=> 3',5'-Cyclic GMP + Diphosphate (R00434, EC 4.6.1.1). Catalysed by adenylate cyclase: MANAM107_05600.
  GTP => dGTP. GTP + Formate <=> dGTP + CO2 + H2O (R11633, EC 1.1.98.6). Catalysed by ribonucleoside-triphosphate reductase (formate): MANAM107_09100.
  IDP <=> ITP. ATP + IDP <=> ADP + ITP (R00722, EC 2.7.4.6). Catalysed by nucleoside-diphosphate kinase: ndk.
  ITP => IMP. ITP + H2O <=> IMP + Diphosphate (R00720, EC 3.6.1.66). Catalysed by XTP/dITP diphosphohydrolase: MANAM107_19800.
  alpha-D-Ribose 1-phosphate <=> D-Ribose 5-phosphate (R01057, EC 5.4.2.2). Catalysed by phosphoglucomutase: MANAM107_10070.
  XTP => Xanthosine 5'-phosphate. XTP + H2O <=> Xanthosine 5'-phosphate + Diphosphate (R02720, EC 3.6.1.66). Catalysed by XTP/dITP diphosphohydrolase: MANAM107_19800.
  dIDP <=> dITP. ATP + dIDP <=> ADP + dITP (R03530, EC 2.7.4.6). Catalysed by nucleoside-diphosphate kinase: ndk.
  dITP => 2'-Deoxyinosine 5'-phosphate. dITP + H2O <=> 2'-Deoxyinosine 5'-phosphate + Diphosphate (R03531, EC 3.6.1.66). Catalysed by XTP/dITP diphosphohydrolase: MANAM107_19800.
  Adenylyl sulfate => P1,P4-Bis(5'-adenosyl)tetraphosphate. Adenylyl sulfate + ATP <=> Sulfate + P1,P4-Bis(5'-adenosyl)tetraphosphate (R01618, EC 2.7.7.53). Catalysed by ATP adenylyltransferase: MANAM107_23280.

Compounds on the reference map, across all species
ATP; ADP; CO2; Ammonia; AMP; GDP; Glycine; DNA; GTP; RNA; Glyoxylate; 3'-Phosphoadenylyl sulfate; Adenosine 3',5'-bisphosphate; Sulfate; L-Glutamine; ITP; Urea; IDP; D-Ribose 5-phosphate; 5-Phospho-alpha-D-ribose 1-diphosphate; IMP; dATP; GMP; Adenine; Carbamoyl phosphate; dADP; Oxalate; Adenosine; Adenylyl sulfate; Guanine; Hypoxanthine; dGTP; HCO3-; Inosine; ADP-ribose; Deoxyguanosine; dAMP; dGDP; dGMP; Urate; Xanthine; Guanosine; Allantoate; Deoxyadenosine; 3',5'-Cyclic AMP; (S)-Ureidoglycolate; alpha-D-Ribose 1-phosphate; Xanthosine 5'-phosphate; XTP; Oxalureate; 3',5'-Cyclic GMP; Guanosine 3',5'-bis(diphosphate); P1,P4-Bis(5'-adenosyl)tetraphosphate; P1,P4-Bis(5'-guanosyl) tetraphosphate; dIDP; dITP; 3'-AMP; Oxamate; Xanthosine; (S)-Ureidoglycine; (R)(-)-Allantoin; (S)-Allantoin; 2',3'-Cyclic AMP; N-Formiminoglycine; 5-Phosphoribosylamine; Aminoimidazole ribotide; Adenosine tetraphosphate; Inosine 5'-tetraphosphate; N6-(1,2-Dicarboxyethyl)-AMP; 5'-Phosphoribosylglycinamide; 5-Amino-4-imidazolecarboxyamide; 5'-Phosphoribosyl-N-formylglycinamide; P1,P4-Bis(5'-xanthosyl) tetraphosphate; Guanosine 3'-diphosphate 5'-triphosphate; 2-(Formamido)-N1-(5'-phosphoribosyl)acetamidine; 1-(5'-Phosphoribosyl)-5-amino-4-imidazolecarboxamide; 1-(5'-Phosphoribosyl)-5-formamido-4-imidazolecarboxamide; 1-(5-Phospho-D-ribosyl)-5-amino-4-imidazolecarboxylate; 1-(5'-Phosphoribosyl)-5-amino-4-(N-succinocarboxamide)-imidazole; 5-Aminoimidazole; Deoxyinosine; Urate-3-ribonucleoside; 5-Ureido-4-imidazole carboxylate; 5-Amino-4-imidazole carboxylate; Acetyl adenylate; Guanosine 3'-phosphate; 2',3'-Cyclic GMP; Imidazolone; 2'-Deoxyinosine 5'-phosphate; P1,P3-Bis(5'-adenosyl) triphosphate; 5'-Benzoylphosphoadenosine; 5'-Butyrylphosphoinosine; 5-Hydroxyisourate; 5-Hydroxy-2-oxo-4-ureido-2,5-dihydro-1H-imidazole-5-carboxylate; 5-Carboxyamino-1-(5-phospho-D-ribosyl)imidazole; N6-Succino-2-amino-2'-deoxyadenylate; dZMP; dZDP; dZTP; 8-Hydroxyadenine; 2,8-Dihydroxyadenine

The pathway described above: Purine metabolism - Actinomyces capricornis
KEGG pathway acap00230
Class: Metabolism > Nucleotide metabolism

Modules complete in this genome
  De novo purine biosynthesis, PRPP + glutamine => IMP (M00048)
  Adenine ribonucleotide biosynthesis, IMP => ADP,ATP (M00049)
  Guanine ribonucleotide biosynthesis, IMP => GDP,GTP (M00050)
  Deoxyribonucleotide biosynthesis, ADP/GDP/CDP/UDP => dATP/dGTP/dCTP/dUTP (M00053)
  PRPP biosynthesis, ribose-5P => PRPP (M00005)

Related pathways
  Pentose phosphate pathway; Arginine biosynthesis; Alanine, aspartate and glutamate metabolism; Glycine, serine and threonine metabolism; Histidine metabolism; Glyoxylate and dicarboxylate metabolism; Thiamine metabolism; Riboflavin metabolism; Folate biosynthesis
